One subsystem of Path2Models BMID000000141291, a genome-scale metabolic model of Canis familiaris: 42 reactions and 26 genes.
The model assigns no subsystems; reactions are grouped by the KEGG pathway of their KEGG reaction, so a group may be only a fragment of its pathway. Arrows are two-way because the pipeline did not curate directions.

1. MNXR59983_i, EC 2.4.1.149
   UDP + MNXM9255 <=> MNXM4137 + UDP-N-acetyl-alpha-D-glucosamine(2-)  (intracellular)
   Genes: B3GNT3 or B3GNT2 or B4GAT1
   KEGG R05974

2. MNXR60051_i, EC 2.4.1.-
   GDP-beta-L-fucose(2-) + MNXM4137 <=> MNXM13334 + GDP(2-)  (intracellular)
   Genes: FUT9 or FUT5 or FUT4 or FUT7
   KEGG R06230

3. MNXR60049_i, EC 2.4.1.-
   GDP-beta-L-fucose(2-) + MNXM9269 <=> MNXM13346 + GDP(2-)  (intracellular)
   Genes: FUT9 or FUT5 or FUT4 or FUT7
   KEGG R06224

4. MNXR60048_i, EC 2.4.1.-
   GDP-beta-L-fucose(2-) + MNXM9274 <=> GDP(2-) + MNXM9269  (intracellular)
   Genes: FUT9 or FUT5 or FUT4
   KEGG R06222

5. MNXR60050_i, EC 2.4.1.-
   GDP-beta-L-fucose(2-) + MNXM9271 <=> MNXM13341 + GDP(2-)  (intracellular)
   Genes: FUT9 or FUT5 or FUT4 or FUT7
   KEGG R06227

6. MNXR60047_i, EC 2.4.1.-
   GDP-beta-L-fucose(2-) + MNXM7896 <=> MNXM13386 + GDP(2-)  (intracellular)
   Genes: FUT4 or FUT5 or FUT9 or FUT7
   KEGG R06221

7. MNXR60004_i, EC 2.4.1.152
   GDP-beta-L-fucose(2-) + MNXM9306 <=> GDP(2-) + MNXM9274  (intracellular)
   Genes: FUT4 or FUT5 or FUT9
   KEGG R06039

8. MNXR60003_i, EC 2.4.1.152
   GDP-beta-L-fucose(2-) + MNXM4137 <=> GDP(2-) + MNXM7896  (intracellular)
   Genes: FUT4 or FUT5 or FUT9
   KEGG R06038

9. MNXR16488_i, EC 2.4.99.-
   CMP-N-acetyl-beta-neuraminate + MNXM7896 <=> MNXM13376 + CMP  (intracellular)
   Genes: ST3GAL6
   KEGG R06232

10. MNXR60011_i, EC 2.4.1.152
   GDP-beta-L-fucose(2-) + MNXM6480 <=> GDP(2-) + MNXM9271  (intracellular)
   Genes: FUT4 or FUT5 or FUT9
   KEGG R06076

11. MNXR60017_i, EC 2.4.1.152
   GDP-beta-L-fucose(2-) + MNXM6482 <=> MNXM13347 + GDP(2-)  (intracellular)
   Genes: FUT4 or FUT5 or FUT9 or FUT7
   KEGG R06095

12. MNXR60010_i, EC 2.4.1.152
   GDP-beta-L-fucose(2-) + alpha-Neup5NAc-(2->3)-beta-D-Galp-(1->4)-beta-D-GlcpNAc-(1->3)-beta-D-Galp-(1->4)-beta-D-Glcp-(1<->1')-Cer <=> MNXM13351 + GDP(2-)  (intracellular)
   Genes: FUT4 or FUT7 or FUT5 or FUT9
   KEGG R06075

13. MNXR59997_i, EC 2.4.1.152
   beta-D-galactosyl-(1->4)-N-acetyl-beta-D-glucosaminyl-(1->3)-beta-D-galactosyl-(1->4)-beta-D-glucosyl-(1<->1)-ceramide + GDP-beta-L-fucose(2-) <=> MNXM13369 + GDP(2-)  (intracellular)
   Genes: FUT4 or FUT5 or FUT9 or FUT7
   KEGG R06025

14. galactoside 2-alpha-L-fucosyltransferase / xyloglucan alpha-(1,2)-fucosyltransferase (FUT1) (FT1), EC 2.4.1.69
   GDP-beta-L-fucose(2-) + MNXM7895 <=> GDP(2-) + MNXM9259  (intracellular)
   Genes: FUT1 or FUT2 or 484399
   KEGG R06085

15. R06086_c, EC 2.4.1.69
   GDP-beta-L-fucose(2-) + MNXM9259 <=> GDP(2-) + MNXM9286  (intracellular)
   Genes: FUT1 or FUT2 or 484399
   KEGG R06086

16. MNXR60016_i, EC 2.4.1.69
   GDP-beta-L-fucose(2-) + MNXM9261 <=> GDP(2-) + MNXM9286  (intracellular)
   Genes: FUT1 or FUT2 or 484399
   KEGG R06090

17. MNXR60015_i, EC 2.4.1.69
   GDP-beta-L-fucose(2-) + MNXM7895 <=> GDP(2-) + MNXM9261  (intracellular)
   Genes: FUT1 or FUT2 or 484399
   KEGG R06089

18. R06041_c, EC 2.4.1.69
   GDP-beta-L-fucose(2-) + MNXM9319 <=> GDP(2-) + MNXM9284  (intracellular)
   Genes: FUT1 or FUT2 or 484399
   KEGG R06041

19. MNXR60040_i, EC 2.4.1.40
   UDP-N-acetyl-alpha-D-galactosamine + MNXM9284 <=> MNXM13383 + UDP  (intracellular)
   Genes: ABO
   KEGG R06191

20. galactoside 2-alpha-L-fucosyltransferase / xyloglucan alpha-(1,2)-fucosyltransferase (FUT1) (FT1), EC 2.4.1.69
   beta-D-galactosyl-(1->4)-N-acetyl-beta-D-glucosaminyl-(1->3)-beta-D-galactosyl-(1->4)-beta-D-glucosyl-(1<->1)-ceramide + GDP-beta-L-fucose(2-) <=> GDP(2-) + MNXM6482  (intracellular)
   Genes: FUT1 or FUT2 or 484399
   KEGG R06024

21. MNXR59999_i, EC 2.4.1.37
   UDP + MNXM9318 <=> MNXM6482 + UDP-alpha-D-galactose  (intracellular)
   Genes: ABO or GGTA1
   KEGG R06029

22. MNXR60037_i, EC 2.4.1.40
   UDP + Type A glycolipid <=> MNXM6482 + UDP-N-acetyl-alpha-D-galactosamine  (intracellular)
   Genes: ABO
   KEGG R06187

23. MNXR60042_i, EC 2.4.1.40
   UDP + MNXM9292 <=> MNXM6480 + UDP-N-acetyl-alpha-D-galactosamine  (intracellular)
   Genes: ABO
   KEGG R06193

24. MNXR60039_i, EC 2.4.1.37
   MNXM6480 + UDP-alpha-D-galactose <=> MNXM13394 + UDP  (intracellular)
   Genes: ABO
   KEGG R06190

25. galactoside 2-alpha-L-fucosyltransferase / xyloglucan alpha-(1,2)-fucosyltransferase (FUT1) (FT1), EC 2.4.1.69
   GDP-beta-L-fucose(2-) + MNXM4137 <=> GDP(2-) + MNXM6480  (intracellular)
   Genes: FUT1 or FUT2 or 484399
   KEGG R06035

26. galactoside 2-alpha-L-fucosyltransferase / xyloglucan alpha-(1,2)-fucosyltransferase (FUT1) (FT1), EC 2.4.1.-
   GDP-beta-L-fucose(2-) + MNXM9299 <=> GDP(2-) + MNXM9318  (intracellular)
   Genes: FUT1 or FUT2 or 484399
   KEGG R06027

27. R06031_c, EC 2.4.1.69
   GDP-beta-L-fucose(2-) + MNXM9276 <=> GDP(2-) + MNXM9334  (intracellular)
   Genes: FUT1 or FUT2 or 484399
   KEGG R06031

28. MNXR60045_i, EC 2.4.1.40
   UDP-N-acetyl-alpha-D-galactosamine + MNXM9334 <=> MNXM13399 + UDP  (intracellular)
   Genes: ABO
   KEGG R06197

29. R04646, EC 2.4.1.69
   H(+) + beta-D-galactosyl-(1->4)-N-acetyl-beta-D-glucosaminyl-(1->3)-beta-D-galactosyl-(1->4)-beta-D-glucosyl-(1<->1)-ceramide + GDP-beta-L-fucose(2-) <=> H(+) + GDP(2-) + alpha-L-fucosyl-(1->2)-beta-D-galactosyl-(1->3)-N-acetyl-beta-D-glucosaminyl-(1->3)-beta-D-galactosyl-(1->4)-beta-D-glucosyl-(1<->1)-ceramide  (intracellular)
   Genes: FUT1 or FUT2 or 484399
   KEGG R04646, R06156

30. R05107, EC 2.4.1.37
   H(+) + UDP + Gal-alpha1->3(Fuc-alpha1->2)Gal-beta1->3GlcNAc-beta1->3LacCer <=> alpha-L-fucosyl-(1->2)-beta-D-galactosyl-(1->3)-N-acetyl-beta-D-glucosaminyl-(1->3)-beta-D-galactosyl-(1->4)-beta-D-glucosyl-(1<->1)-ceramide + UDP-alpha-D-galactose  (intracellular)
   Genes: ABO or GGTA1
   KEGG R05107, R06168

31. MNXR60031_i, EC 2.4.1.40
   UDP + MNXM9330 <=> alpha-L-fucosyl-(1->2)-beta-D-galactosyl-(1->3)-N-acetyl-beta-D-glucosaminyl-(1->3)-beta-D-galactosyl-(1->4)-beta-D-glucosyl-(1<->1)-ceramide + UDP-N-acetyl-alpha-D-galactosamine  (intracellular)
   Genes: ABO
   KEGG R06167

32. MNXR60001_i, EC 2.4.1.-
   UDP + MNXM4137 <=> N-acetyl-beta-D-glucosaminyl-(1->3)-beta-D-galactosyl-(1->4)-N-acetyl-beta-D-glucosaminyl-(1->3)-beta-D-galactosyl-(1->4)-beta-D-glucosyl-(1<->1)-ceramide + UDP-alpha-D-galactose  (intracellular)
   Genes: B4GALT4 or LOC476397 or B4GALT3 or B4GALT1
   KEGG R06033

33. UDP-N-acetyl-D-glucosamine:beta-D-galactosyl-1,4-N-acetyl-beta-D-glucosaminyl-1,3-beta-D-galactosyl-1,4-beta-D-glucosylceramide beta-1,3-acetylglucosaminyltransferase, EC 2.4.1.149, 2.4.1.163
   H(+) + UDP + N-acetyl-beta-D-glucosaminyl-(1->3)-beta-D-galactosyl-(1->4)-N-acetyl-beta-D-glucosaminyl-(1->3)-beta-D-galactosyl-(1->4)-beta-D-glucosyl-(1<->1)-ceramide <=> beta-D-galactosyl-(1->4)-N-acetyl-beta-D-glucosaminyl-(1->3)-beta-D-galactosyl-(1->4)-beta-D-glucosyl-(1<->1)-ceramide + UDP-N-acetyl-alpha-D-glucosamine(2-)  (intracellular)
   Genes: B3GNT3 or B3GNT4 or B3GNT2 or B4GAT1
   KEGG R04659, R05975

34. UDPgalactose:N-acetyl-D-glucosaminyl-1,3-D-galactosyl-1,4-D-glucosylceramide beta-D-galactosyltransferase, EC 2.4.1.-, 2.4.1.86
   H(+) + beta-D-galactosyl-(1->4)-N-acetyl-beta-D-glucosaminyl-(1->3)-beta-D-galactosyl-(1->4)-beta-D-glucosyl-(1<->1)-ceramide + UDP <=> N-acetyl-beta-D-glucosaminyl-(1->3)-beta-D-galactosyl-(1->4)-beta-D-glucosyl-(1<->1)-ceramide + UDP-alpha-D-galactose  (intracellular)
   Genes: B4GALT4 or LOC476397 or B4GALT3 or B4GALT2 or B4GALT1 or B3GALT1 or B3GALT2 or B3GALT5
   KEGG R04610, R05977

35. MNXR59984_i, EC 2.4.1.87
   UDP + MNXM9299 <=> beta-D-galactosyl-(1->4)-N-acetyl-beta-D-glucosaminyl-(1->3)-beta-D-galactosyl-(1->4)-beta-D-glucosyl-(1<->1)-ceramide + UDP-alpha-D-galactose  (intracellular)
   Genes: GGTA1 or ABO
   KEGG R05978

36. CMP-N-acetylneuraminate:neolactotetraosylceramide alpha-2,3-sialyltransferase, EC 2.4.99.10
   CMP-N-acetyl-beta-neuraminate + beta-D-galactosyl-(1->4)-N-acetyl-beta-D-glucosaminyl-(1->3)-beta-D-galactosyl-(1->4)-beta-D-glucosyl-(1<->1)-ceramide <=> CMP + alpha-Neup5NAc-(2->3)-beta-D-Galp-(1->4)-beta-D-GlcpNAc-(1->3)-beta-D-Galp-(1->4)-beta-D-Glcp-(1<->1')-Cer  (intracellular)
   Genes: ST3GAL6
   KEGG R04656, R06026

37. MNXR48770_i, EC 2.4.99.8
   CMP-N-acetyl-beta-neuraminate + alpha-Neup5NAc-(2->3)-beta-D-Galp-(1->4)-beta-D-GlcpNAc-(1->3)-beta-D-Galp-(1->4)-beta-D-Glcp-(1<->1')-Cer <=> MNXM13366 + CMP  (intracellular)
   Genes: ST8SIA1
   KEGG R06032

38. MNXR60032_i, EC 2.4.1.87
   UDP + MNXM9309 <=> beta-D-galactosyl-(1->4)-N-acetyl-beta-D-glucosaminyl-(1->3)-beta-D-galactosyl-(1->4)-beta-D-glucosyl-(1<->1)-ceramide + UDP-alpha-D-galactose  (intracellular)
   Genes: GGTA1 or ABO
   KEGG R06169

39. MNXR36276_i, EC 2.4.99.6
   CMP-N-acetyl-beta-neuraminate + beta-D-galactosyl-(1->4)-N-acetyl-beta-D-glucosaminyl-(1->3)-beta-D-galactosyl-(1->4)-beta-D-glucosyl-(1<->1)-ceramide <=> CMP + MNXM9327  (intracellular)
   Genes: ST3GAL3 or ST3GAL4
   KEGG R06153

40. MNXR60038_i, EC 2.4.1.150
   UDP + MNXM9289 <=> MNXM4137 + UDP-N-acetyl-alpha-D-glucosamine(2-)  (intracellular)
   Genes: GCNT2 or GCNT2
   KEGG R06189

41. MNXR16428_i, EC 2.4.99.10
   CMP-N-acetyl-beta-neuraminate + MNXM4137 <=> MNXM13364 + CMP  (intracellular)
   Genes: ST3GAL6
   KEGG R06037

42. Galactoside_alpha_1_2_L_fucosyltransferase, EC 2.4.1.69
   GDP-beta-L-fucose(2-) + MNXM9309 <=> GDP(2-) + Gal-alpha1->3(Fuc-alpha1->2)Gal-beta1->3GlcNAc-beta1->3LacCer  (intracellular)
   Genes: FUT1 or FUT2 or 484399
   KEGG R06170

Genes: B3GNT3, B3GNT2, B4GAT1, FUT9, FUT5, FUT4, FUT7, B4GALT4, LOC476397, B4GALT3, B4GALT1, B4GALT2, B3GALT1, B3GALT2, B3GALT5, B3GNT4, ABO, FUT1, FUT2, 484399, ST3GAL6, GCNT2, ST8SIA1, GGTA1, ST3GAL3, ST3GAL4

Subsystem: Glycosphingolipid biosynthesis - lacto and neolacto series